Pathway: Biotin metabolism - Clostridium cochlearium
KEGG pathway ccoh00780
Organism: Clostridium cochlearium (Prokaryotes > Bacteria > Clostridia > Clostridium)
Genes are placed on KEGG's reference pathway by orthology. The organism may not use every step.
Class: Metabolism > Metabolism of cofactors and vitamins

## Pimeloyl-ACP biosynthesis, BioC-BioH pathway, malonyl-ACP => pimeloyl-ACP (module M00572, partly present)
(1) Malonyl-[acyl-carrier protein] => Malonyl-[acp] methyl ester. Reaction R09543. No gene is listed for this step.
(2) Malonyl-[acp] methyl ester => 3-Ketoglutaryl-[acp] methyl ester. Malonyl-[acp] methyl ester + Malonyl-[acyl-carrier protein] <=> 3-Ketoglutaryl-[acp] methyl ester + CO2 + Acyl-carrier protein (R10115, EC 2.3.1.179). Catalysed by 3-oxoacyl-[acyl-carrier-protein] synthase II: fabF (SAMEA4530647_2434).
(3) 3-Ketoglutaryl-[acp] methyl ester => 3-Hydroxyglutaryl-[acp] methyl ester. 3-Ketoglutaryl-[acp] methyl ester + NADPH + H+ <=> 3-Hydroxyglutaryl-[acp] methyl ester + NADP+ (R10116, EC 1.1.1.100). Catalysed by 3-oxoacyl-[acyl-carrier protein] reductase: fabG_1 (SAMEA4530647_0656), fabG_2 (SAMEA4530647_2435).
(4) 3-Hydroxyglutaryl-[acp] methyl ester => Enoylglutaryl-[acp] methyl ester. 3-Hydroxyglutaryl-[acp] methyl ester <=> Enoylglutaryl-[acp] methyl ester + H2O (R10117, EC 4.2.1.59). Catalysed by 3-hydroxyacyl-[acyl-carrier-protein] dehydratase: fabZ (SAMEA4530647_2432).
(5) Enoylglutaryl-[acp] methyl ester => Glutaryl-[acp] methyl ester. Reaction R10118. No gene is listed for this step.
(6) Glutaryl-[acp] methyl ester => 3-Ketopimeloyl-[acp] methyl ester. Glutaryl-[acp] methyl ester + Malonyl-[acyl-carrier protein] <=> 3-Ketopimeloyl-[acp] methyl ester + CO2 + Acyl-carrier protein (R10119, EC 2.3.1.179). Catalysed by 3-oxoacyl-[acyl-carrier-protein] synthase II: fabF.
(7) 3-Ketopimeloyl-[acp] methyl ester => 3-Hydroxypimeloyl-[acp] methyl ester. 3-Ketopimeloyl-[acp] methyl ester + NADPH + H+ <=> 3-Hydroxypimeloyl-[acp] methyl ester + NADP+ (R10120, EC 1.1.1.100). Catalysed by 3-oxoacyl-[acyl-carrier protein] reductase: fabG_1, fabG_2.
(8) 3-Hydroxypimeloyl-[acp] methyl ester => Enoylpimeloyl-[acp] methyl ester. 3-Hydroxypimeloyl-[acp] methyl ester <=> Enoylpimeloyl-[acp] methyl ester + H2O (R10121, EC 4.2.1.59). Catalysed by 3-hydroxyacyl-[acyl-carrier-protein] dehydratase: fabZ.
(9) Enoylpimeloyl-[acp] methyl ester => Pimeloyl-[acyl-carrier protein] methyl ester. Reaction R10122. No gene is listed for this step.
(10) Pimeloyl-[acyl-carrier protein] methyl ester => Pimeloyl-[acyl-carrier protein]. Reaction R09725. No gene is listed for this step.

## Further reactions
* Dethiobiotin => Biotin. Dethiobiotin + Sulfur donor + 2 S-Adenosyl-L-methionine + 2 e- + 2 H+ <=> Biotin + 2 L-Methionine + 2 5'-Deoxyadenosine (R01078, EC 2.8.1.6). Catalysed by biotin synthase: thiH_2 (SAMEA4530647_1148).
* Biotin => Biotinyl-5'-AMP. ATP + Biotin <=> Diphosphate + Biotinyl-5'-AMP (R01074, EC 6.3.4.15). Catalysed by BirA family transcriptional regulator, biotin operon repressor / biotin---[acetyl-CoA-carboxylase] ligase: birA (SAMEA4530647_0706).
* Biotinyl-5'-AMP => Holo-[carboxylase]. Biotinyl-5'-AMP + Apo-[carboxylase] <=> AMP + Holo-[carboxylase] (R05145, EC 6.3.4.15). Catalysed by BirA family transcriptional regulator, biotin operon repressor / biotin---[acetyl-CoA-carboxylase] ligase: birA.
